Organism: Vaccinium macrocarpon
Source: MapMan bin assignment (PLAZA 5.0)

Genes assigned to this bin (2):
- vmacro07999
- vmacro10543

MapMan bin: Protein modification > phosphorylation > protein serine/threonine phosphatase superfamily > PPP Fe-Zn-dependent phosphatase families > PP2A-class  phosphatase complexes > scaffold component A
Identifier: 18.4.25.1.2.1
Parent bin: Protein modification > phosphorylation > protein serine/threonine phosphatase superfamily > PPP Fe-Zn-dependent phosphatase families > PP2A-class  phosphatase complexes
